Organism: Nocardia terpenica. Proteins placed by automatic annotation (unreviewed entries).

Sub-pathway: L-glutamate from L-proline
Step 1 of 2: proline dehydrogenase (EC 1.5.5.2). Genes: AWN90_01155 (A0A161XDN4), AWN90_34840 (A0A164MX40)
  L-proline + a quinone = (S)-1-pyrroline-5-carboxylate + a quinol + H(+) [RHEA:23784]
Step 2 of 2: L-glutamate gamma-semialdehyde dehydrogenase (EC 1.2.1.88). Genes: AWN90_34845 (A0A164MX52)
  L-glutamate 5-semialdehyde + NAD(+) + H2O = L-glutamate + NADH + 2 H(+) [RHEA:30235]

Pathway: L-proline degradation into L-glutamate (amino-acid degradation) in Nocardia terpenica.
